Tricarboxylic acid cycle in Thermosphaera aggregans DSM 11486

Class: Carbohydrate metabolism. Proteins placed by automatic annotation (unreviewed entries).

Sub-pathway: succinate from succinyl-CoA (ligase route)
Step 1 of 1: succinate--CoA ligase (ADP-forming) (EC 6.2.1.5); succinate--CoA ligase (GDP-forming) (EC 6.2.1.4). Genes: sucC (Tagg_1018, D5U2D8), sucD (Tagg_1019, D5U2D9)
  succinate + ATP + CoA = succinyl-CoA + ADP + phosphate [RHEA:17661]
  GTP + succinate + CoA = succinyl-CoA + GDP + phosphate [RHEA:22120]
